# map04900 - Harpegnathos saltator (Jerdon's jumping ant)
KEGG pathway hst04900
Organism: Harpegnathos saltator (Jerdon's jumping ant) (Eukaryotes > Animals > Insects > Hymenoptera)
Genes are placed on KEGG's reference pathway by orthology. The organism may not use every step.

Genes:
Sptr (105187203): sepiapterin reductase [K00072; EC 1.1.1.153]
105190960: sepiapterin reductase [K00072; EC 1.1.1.153]
Dhpr (105183262): dihydropteridine reductase [K00357; EC 1.5.1.34]
ple (105182098): tyrosine 3-monooxygenase isoform X1 [K00501; EC 1.14.16.2]
Pi3K92E (105189236): phosphatidylinositol 4,5-bisphosphate 3-kinase catalytic subunit delta isoform [K00922; EC 2.7.1.153]
105180914: lipase 3 [K01052; EC 3.1.1.13]
105184784: lipase 3 [K01052; EC 3.1.1.13]
105185609: lipase 3 isoform X1 [K01052; EC 3.1.1.13]
105186562: lipase 3 [K01052; EC 3.1.1.13]
105186640: lipase 3 [K01052; EC 3.1.1.13]
105187334: lipase 3 [K01052; EC 3.1.1.13]
105188676: lipase 3 isoform X1 [K01052; EC 3.1.1.13]
105186252: neuroendocrine convertase 1 [K01359; EC 3.4.21.93]
105181019: GTP cyclohydrolase 1 isoform X1 [K01495; EC 3.5.4.16]
105186464: aromatic-L-amino-acid decarboxylase [K01593; EC 4.1.1.28, 4.1.1.105]
Ddc (105186470): aromatic-L-amino-acid decarboxylase [K01593; EC 4.1.1.28, 4.1.1.105]
purple (105183967): 6-pyruvoyl tetrahydrobiopterin synthase isoform X1 [K01737; EC 4.2.3.12, 4.1.2.50]
Pi3K21B (105192434): phosphatidylinositol 3-kinase regulatory subunit alpha isoform X2 [K02649]
105188825: glycogen synthase kinase-3 beta isoform X1 [K03083; EC 2.7.11.26]
105180952: heat shock 70 kDa protein cognate 4 [K03283]
Hsc70-4 (105181885): heat shock 70 kDa protein cognate 4 [K03283]
105191656: heat shock 70 kDa protein cognate 4 [K03283]
Hsp90 (105191941): heat shock protein 83 [K04079]
Dop2R (105189379): dopamine D2-like receptor isoform X1 [K04145]
105191805: tachykinin-like peptides receptor 86C isoform X2 [K04224]
105181269: gonadotropin-releasing hormone receptor isoform X1 [K04280]
Crzr (105183138): gonadotropin-releasing hormone receptor isoform X1 [K04280]
ETHR (105180702): growth hormone secretagogue receptor type 1 isoform X1 [K04284]
105185644: growth hormone secretagogue receptor type 1 [K04284]
Ggamma1 (105182929): guanine nucleotide-binding protein subunit gamma-1 [K04347]
Dsor1 (105189689): dual specificity mitogen-activated protein kinase kinase dSOR1 isoform X1 [K04368; EC 2.7.12.2]
rl (105188452): mitogen-activated protein kinase 1 [K04371; EC 2.7.11.24]
crc (105183921): activating transcription factor of chaperone isoform X1 [K04374]
hop (105190877): tyrosine-protein kinase hopscotch [K04447; EC 2.7.10.2]
Jra (105190515): transcription factor AP-1 [K04448]
Akt (105182849): RAC-gamma serine/threonine-protein kinase [K04456; EC 2.7.11.1]
105187319: histone acetyltransferase p300 isoform X1 [K04498; EC 2.3.1.48]
Med (105185083): mothers against decapentaplegic homolog 4 isoform X1 [K04501]
105182809: uncharacterized protein LOC105182809 [K04525]
Galphao (105185321): guanine nucleotide-binding protein G(o) subunit alpha [K04534]
Gbeta13F (105188698): guanine nucleotide-binding protein G(I)/G(S)/G(T) subunit beta-1 [K04536]
Gbeta5 (105181646): guanine nucleotide-binding protein subunit beta-5 [K04539]
Ggamma30A (105183229): guanine nucleotide-binding protein subunit gamma-e [K04547]
Dh44-R1 (105183250): diuretic hormone receptor isoform X1 [K04578]
Galphai (105190201): guanine nucleotide-binding protein G(i) subunit alpha isoform X1 [K04630]
Galphas (105187166): guanine nucleotide-binding protein G(s) subunit alpha [K04632]
Galphaq (105185490): guanine nucleotide-binding protein G(q) subunit alpha isoform X2 [K04634]
sax (105185256): activin receptor type-1 [K04675; EC 2.7.11.30]
Ca-alpha1D (105183370): muscle calcium channel subunit alpha-1 isoform X1 [K04851]
Ca-alpha1T (105186825): voltage-dependent T-type calcium channel subunit alpha-1G-like isoform X2 [K04854]
slo (105181681): calcium-activated potassium channel slowpoke isoform X8 [K04936]
Trpgamma (105182632): transient receptor potential-gamma protein isoform X1 [K04967]
105183332: short transient receptor potential channel 4 [K04967]
trp (105185238): transient receptor potential protein [K04967]
Grd (105183112): gamma-aminobutyric acid receptor alpha-like isoform X1 [K05175]
105186750: gamma-aminobutyric acid receptor alpha-like [K05175]
Rdl (105182093): gamma-aminobutyric acid receptor subunit beta isoform X7 [K05181]
Lcch3 (105186749): gamma-aminobutyric acid receptor subunit beta-like isoform X1 [K05181]
105182095: glutamate receptor 1 [K05199]
Nmdar1 (105182141): glutamate [NMDA] receptor subunit 1 [K05208]
Nmdar2 (105185571): glutamate receptor ionotropic, NMDA 2B isoform X1 [K05210]
105189093: uncharacterized protein LOC105189093 [K05213]
105188005: neurophysin 1 [K05242]
105186969: insulin-like growth factor I isoform X1 [K05459]
105182692: 1-phosphatidylinositol 4,5-bisphosphate phosphodiesterase [K05858; EC 3.1.4.11]
Plc21C (105184531): 1-phosphatidylinositol 4,5-bisphosphate phosphodiesterase classes I and II isoform X1 [K05858; EC 3.1.4.11]
105189361: 1-phosphatidylinositol 4,5-bisphosphate phosphodiesterase isoform X1 [K05858; EC 3.1.4.11]
CrebB (105186347): cyclic AMP-responsive element-binding protein 1 isoform X1 [K05870]
HDAC1 (105192422): histone deacetylase Rpd3 [K06067; EC 3.5.1.98]
Hsl (105188918): hormone-sensitive lipase [K07188; EC 3.1.1.79]
105182216: sterol regulatory element-binding protein 1 isoform X1 [K07197]
Tor (105190144): serine/threonine-protein kinase mTOR [K07203; EC 2.7.11.1]
105183871: tubulin beta chain [K07375]
105186318: tubulin beta chain [K07375]
105186320: tubulin beta chain [K07375]
105186321: tubulin beta chain isoform X1 [K07375]
105186322: tubulin beta-1 chain [K07375]
Adcy2 (105184375): adenylate cyclase type 2 isoform X1 [K08042; EC 4.6.1.1]
Ac3 (105189653): adenylate cyclase type 3 [K08043; EC 4.6.1.1]
105191454: adenylate cyclase type 6 [K08045; EC 4.6.1.1]
Adcy8 (105185447): adenylate cyclase type 8 isoform X1 [K08048; EC 4.6.1.1]
Ac13E (105181099): adenylate cyclase type 9 [K08049; EC 4.6.1.1]
kar (105187174): monocarboxylate transporter 10 isoform X1 [K08187]
Hr38 (105185653): probable nuclear hormone receptor HR38 isoform X4 [K08558]
105184149: uncharacterized protein LOC105184149 [K09048]
CrebA (105186962): cyclic AMP response element-binding protein A isoform X1 [K09048]
105188093: GATA-binding factor A isoform X1 [K09183]
105184058: protein similar-like [K09203]
105184280: homeobox protein Nkx-2.4 [K09342]
Lim3 (105186506): LIM/homeobox protein Lhx3 isoform X1 [K09374]
105190284: LOW QUALITY PROTEIN: forkhead box protein D1 [K09405]
CycD (105191023): G1/S-specific cyclin-D2 [K10151]
Stat92E (105184844): signal transducer and activator of transcription 5B isoform X1 [K11224]
105186478: nuclear receptor coactivator 3 isoform X1 [K11255]
105192687: estradiol 17-beta-dehydrogenase 8 [K13370; EC 1.1.1.62, 1.1.1.239]
105180870: dual oxidase 2 [K13411; EC 1.6.3.1, 1.11.1.-]
105189824: dual oxidase 2 [K13411; EC 1.6.3.1, 1.11.1.-]
105191215: dual oxidase [K13411; EC 1.6.3.1, 1.11.1.-]
put (105183251): activin receptor type-2A [K13596; EC 2.7.11.30]
105181497: scavenger receptor class B member 1 [K13885]
emp (105181498): scavenger receptor class B member 1 [K13885]
105186301: protein croquemort [K13885]
dsb (105187464): scavenger receptor class B member 1 [K13885]
105187681: scavenger receptor class B member 1 [K13885]
105190794: protein croquemort [K13885]
105192533: scavenger receptor class B member 1 [K13885]
MED1 (105189310): mediator of RNA polymerase II transcription subunit 1 [K15144]
MED14 (105185527): mediator of RNA polymerase II transcription subunit 14 isoform X1 [K15156]
chico (105180459): mucin-5AC isoform X1 [K16172]
bmm (105181728): patatin-like phospholipase domain-containing protein 3 isoform X2 [K16816; EC 3.1.1.3]
ltl (105181353): leucine-rich repeats and immunoglobulin-like domains protein 1 [K17256]
Gp150 (105187749): protein artichoke isoform X1 [K17256]
105190398: leucine-rich repeat-containing protein 15 [K17256]
105188097: box A-binding factor isoform X1 [K17894]
105191753: GATA-binding factor C isoform X1 [K17894]
105185947: transcription factor SOX-9 isoform X1 [K18435]
Actbeta (105189599): uncharacterized protein LOC105189599 [K22687]
Smox (105184734): mothers against decapentaplegic homolog 3 isoform X1 [K23605]
